Organism: Citrus clementina
Source: MapMan bin assignment (PLAZA 5.0)

Genes assigned to this bin (1):
- LOC18044000 (spermidine synthase 1)

MapMan bin: Polyamine metabolism > spermidine biosynthesis > spermidine synthase
Identifier: 8.2.2
Parent bin: Polyamine metabolism > spermidine biosynthesis
